Alternate Carbon Metabolism in Corynebacterium genitalium ATCC 33030
Subsystem of EMBL GEMs Corynebacterium genitalium ATCC 33030, a genome-scale metabolic model of Corynebacterium genitalium ATCC 33030. It holds 41 reactions and 28 genes.
The model file names no subsystems; reactions are grouped by the subsystem or pathway that their identifiers have in BiGG, VMH, KEGG or MetaCyc, so a group may be only a fragment of its pathway.

1. Arabinose-5-phosphate isomerase, EC 5.3.1.13
   D-Ribulose 5-phosphate <-> D-Arabinose 5-phosphate  (cytosol)

2. Cytidine hydrolase, EC 3.2.2.8
   Cytidine + H2O -> Cytosine + D-Ribose  (cytosol)
   Genes: WP_005289745.1

3. Ribokinase, EC 2.7.1.15
   ATP + D-Ribose -> ADP + H+ + Alpha-D-Ribose 5-phosphate  (cytosol)
   Genes: WP_005289255.1

4. Ribose 5-phosphate phosphatase
   H2O + Alpha-D-Ribose 5-phosphate -> Phosphate + D-Ribose  (cytosol)
   Genes: WP_005288009.1

5. Beta-fructofuranosidase, EC 3.2.1.26
   H2O + Sucrose 6-phosphate -> D-Fructose + D-Glucose 6-phosphate  (cytosol)
   Genes: WP_005290778.1

6. Xylose isomerase, EC 5.3.1.5
   D-Glucose <-> D-Fructose  (cytosol)

7. Phosphoglucomutase, EC 5.4.2.5
   D-Glucose 1-phosphate <-> D-Glucose 6-phosphate  (cytosol)
   Genes: WP_005288778.1 or WP_005290132.1

8. Alpha,alpha-trehalose-phosphate synthase (UDP-forming), EC 2.4.1.15
   D-Glucose 6-phosphate + UDPglucose -> H+ + Alpha,alpha'-Trehalose 6-phosphate + UDP  (cytosol)
   Genes: WP_005288601.1

9. Trehalose-phosphatase, EC 3.1.3.12
   H2O + Alpha,alpha'-Trehalose 6-phosphate -> Phosphate + Trehalose  (cytosol)

10. Maltose trehalose isomerase, EC 5.4.99.16
   Trehalose <-> Maltose  (cytosol)
   Genes: WP_005289282.1 or WP_005289284.1

11. Amylomaltase (maltotriose), EC 2.4.1.25
   Maltose + Maltotriose -> D-Glucose + Maltotetraose  (cytosol)
   Genes: WP_005289316.1

12. Amylomaltase (maltotetraose), EC 2.4.1.25
   Maltose + Maltotetraose -> D-Glucose + Maltopentaose  (cytosol)
   Genes: WP_005289316.1

13. Amylomaltase (maltopentaose), EC 2.4.1.25
   Maltose + Maltopentaose -> D-Glucose + Maltohexaose  (cytosol)
   Genes: WP_005289316.1

14. Amylomaltase (maltohexaose), EC 2.4.1.25
   Maltose + Maltohexaose -> D-Glucose + Maltoheptaose  (cytosol)
   Genes: WP_005289316.1

15. Maltodextrin phosphorylase (maltoheptaose), EC 2.4.1.1
   Maltoheptaose + Phosphate <-> D-Glucose 1-phosphate + Maltohexaose  (cytosol)
   Genes: WP_005289657.1

16. Maltodextrin phosphorylase (maltopentaose), EC 2.4.1.1
   Maltopentaose + Phosphate <-> D-Glucose 1-phosphate + Maltotetraose  (cytosol)
   Genes: WP_005289657.1

17. Maltodextrin phosphorylase (maltohexaose), EC 2.4.1.1
   Maltohexaose + Phosphate <-> D-Glucose 1-phosphate + Maltopentaose  (cytosol)
   Genes: WP_005289657.1

18. Maltodextrin glucosidase (maltotetraose)
   H2O + Maltotetraose -> D-Glucose + Maltotriose  (cytosol)

19. Maltooligosyltrehalose synthase (maltotetraose)
   Maltotetraose -> Maltosyltrehalose  (cytosol)

20. Maltooligosyltrehalose trehalohydrolase (maltosyltrehalose)
   H2O + Maltosyltrehalose -> Maltose + Trehalose  (cytosol)

21. Formyl-CoA Transferase, EC 2.8.3.16
   Formyl-CoA + Oxalate <-> Formate + Oxalyl-CoA  (cytosol)
   Genes: WP_005287596.1

22. Hydroxypyruvate reductase (NADH), EC 1.1.1.81
   H+ + Hydroxypyruvate + NADH -> (R)-Glycerate + NAD+  (cytosol)
   Genes: WP_005289195.1

23. Hydroxypyruvate reductase (NADPH), EC 1.1.1.81
   H+ + Hydroxypyruvate + NADPH -> (R)-Glycerate + NADP+  (cytosol)
   Genes: WP_005289195.1

24. B-galactosidase, EC 3.2.1.23
   H2O + Lactose -> D-Galactose + D-Glucose  (cytosol)
   Genes: WP_005287622.1

25. Galactokinase, EC 2.7.1.6
   ATP + D-Galactose <-> ADP + Alpha-D-Galactose 1-phosphate + H+  (cytosol)
   Genes: WP_005286942.1

26. Phosphoglycolate phosphatase, EC 3.1.3.18
   2-Phosphoglycolate + H2O -> Glycolate + Phosphate  (cytosol)
   Genes: WP_005289418.1

27. Phosphomannomutase, EC 5.4.2.8
   D-Mannose 1-phosphate <-> D-Mannose 6-phosphate  (cytosol)
   Genes: WP_005286117.1 or WP_005286584.1

28. Mannose-6-phosphate isomerase, EC 5.3.1.8
   D-Mannose 6-phosphate <-> D-Fructose 6-phosphate  (cytosol)
   Genes: WP_005286111.1 or WP_005289049.1

29. D-fructose 6-phosphate phosphatase
   D-Fructose 6-phosphate + H2O -> D-Fructose + Phosphate  (cytosol)
   Genes: WP_005288009.1

30. Mannose 6-phosphate phosphatase
   H2O + D-Mannose 6-phosphate -> D-Mannose + Phosphate  (cytosol)
   Genes: WP_005288009.1 or WP_005290257.1

31. Hexokinase (D-mannose:ATP), EC 2.7.1.7
   ATP + D-Mannose -> ADP + H+ + D-Mannose 6-phosphate  (cytosol)

32. Pyruvate synthase
   2-Oxobutanoate + CoA + Ferredoxin (oxidized form 4:2) <-> CO2 + H+ + Propanoyl-CoA + Ferredoxin (reduced form 4:2)  (cytosol)

33. Propanoyl-CoA: succinate CoA-transferase, EC 2.8.3.1
   Propanoyl-CoA + Succinate -> Propionate (n-C3:0) + Succinyl-CoA  (cytosol)
   Genes: WP_040423503.1

34. Acetate-CoA ligase (ADP-forming), EC 6.2.1.13
   ATP + CoA + Propionate (n-C3:0) -> ADP + Phosphate + Propanoyl-CoA  (cytosol)

35. Phosphopentomutase 2 (deoxyribose), EC 5.4.2.7
   2-Deoxy-D-ribose 1-phosphate <-> 2-Deoxy-D-ribose 5-phosphate  (cytosol)

36. Deoxyribose-phosphate aldolase, EC 4.1.2.4
   2-Deoxy-D-ribose 5-phosphate -> Acetaldehyde + Glyceraldehyde 3-phosphate  (cytosol)
   Genes: WP_005287029.1

37. UDPglucose 4-epimerase, EC 5.1.3.2
   UDPglucose <-> UDPgalactose  (cytosol)
   Genes: WP_005289997.1 or WP_005290466.1

38. Uridine hydrolase, EC 3.2.2.3
   H2O + Uridine -> D-Ribose + Uracil  (cytosol)
   Genes: WP_005289745.1

39. Glycerol-3-phosphatase, EC 3.1.3.21
   Glycerol 3-phosphate + H2O -> Glycerol + Phosphate  (cytosol)
   Genes: WP_005288009.1 or WP_005288885.1

40. Glycerol dehydrogenase, EC 1.1.1.6
   Glycerol + NAD+ -> Dihydroxyacetone + H+ + NADH  (cytosol)
   Genes: WP_005290581.1

41. Glycerol kinase, EC 2.7.1.30
   ATP + Glycerol -> ADP + Glycerol 3-phosphate + H+  (cytosol)
   Genes: WP_005288015.1

Genes: WP_005289316.1, WP_005289745.1, WP_005287029.1, WP_005288009.1, WP_005290778.1, WP_005287596.1, WP_005288885.1, WP_005286942.1, WP_005290581.1, WP_005288015.1, WP_005289195.1, WP_005287622.1, WP_005286111.1, WP_005289049.1, WP_005289657.1, WP_005290257.1, WP_005289282.1, WP_005289284.1, WP_005289418.1, WP_005288778.1, WP_005290132.1, WP_005286117.1, WP_005286584.1, WP_040423503.1, WP_005289255.1, WP_005288601.1, WP_005289997.1, WP_005290466.1